Organism: Stieleria bergensis. Proteins placed by automatic annotation (unreviewed entries).

Sub-pathway: L-leucine from 3-methyl-2-oxobutanoate
Step 1 of 4: 2-isopropylmalate synthase (EC 2.3.3.13). Genes: leuA_1 (SV7mr_08440, A0A517SQF2)
  3-methyl-2-oxobutanoate + acetyl-CoA + H2O = (2S)-2-isopropylmalate + CoA + H(+) [RHEA:21524]
Step 2 of 4: 3-isopropylmalate dehydratase (EC 4.2.1.33). Genes: leuD1 (SV7mr_10850, A0A517SR31), leuC (SV7mr_10860, A0A517SR82)
  (2R,3S)-3-isopropylmalate = (2S)-2-isopropylmalate [RHEA:32287]
Step 3 of 4: 3-isopropylmalate dehydrogenase (EC 1.1.1.85). Genes: leuB (SV7mr_25130, A0A517SV61)
  (2R,3S)-3-isopropylmalate + NAD(+) = 4-methyl-2-oxopentanoate + CO2 + NADH [RHEA:32271]
Step 4 of 4: branched-chain-amino-acid transaminase (EC 2.6.1.42). Genes: ilvE (SV7mr_29270, A0A517SW92)
  L-isoleucine + 2-oxoglutarate = (S)-3-methyl-2-oxopentanoate + L-glutamate [RHEA:24801]
  L-leucine + 2-oxoglutarate = 4-methyl-2-oxopentanoate + L-glutamate [RHEA:18321]
  L-valine + 2-oxoglutarate = 3-methyl-2-oxobutanoate + L-glutamate [RHEA:24813]

Pathway: L-leucine biosynthesis (amino-acid biosynthesis) in Stieleria bergensis.
